Organism: Paenibacillus sabinae T27. Proteins placed by automatic annotation (unreviewed entries).

Sub-pathway: D-alanine from L-alanine
Step 1 of 1: alanine racemase (EC 5.1.1.1). Genes: PSAB_05620 (X4ZH44), PSAB_10035 (X4ZHU5)
  L-alanine = D-alanine [RHEA:20249]

Pathway: D-alanine biosynthesis (amino-acid biosynthesis) in Paenibacillus sabinae T27.
